A KEGG organism pathway
Organism: Geobacter benzoatilyticus (Prokaryotes > Bacteria > Thermodesulfobacteriota > Geobacter)
The steps and any description are KEGG's general ones. This genome's genes are matched to them by orthology.

Reaction sequence 1
Step 1: Pyruvate + Thiamin diphosphate => 2-(alpha-Hydroxyethyl)thiamine diphosphate. Pyruvate + Thiamin diphosphate <=> 2-(alpha-Hydroxyethyl)thiamine diphosphate + CO2 (R00014, EC 1.2.4.1). Catalysed by pyruvate dehydrogenase E1 component subunit alpha: pdhA (JZM60_00845), pdhA (JZM60_09675); pyruvate dehydrogenase E1 component subunit beta: JZM60_00850, JZM60_09680.
Step 2: 2-(alpha-Hydroxyethyl)thiamine diphosphate + Enzyme N6-(lipoyl)lysine <=> [Dihydrolipoyllysine-residue acetyltransferase] S-acetyldihydrolipoyllysine + Thiamin diphosphate (R03270, EC 1.2.4.1). Catalysed by pyruvate dehydrogenase E1 component subunit alpha: pdhA; pyruvate dehydrogenase E1 component subunit beta: JZM60_00850, JZM60_09680.
Step 3: [Dihydrolipoyllysine-residue acetyltransferase] S-acetyldihydrolipoyllysine <=> Acetyl-CoA + Enzyme N6-(dihydrolipoyl)lysine. Acetyl-CoA + Enzyme N6-(dihydrolipoyl)lysine <=> CoA + [Dihydrolipoyllysine-residue acetyltransferase] S-acetyldihydrolipoyllysine (R02569, EC 2.3.1.12). Catalysed by pyruvate dehydrogenase E2 component (dihydrolipoyllysine-residue acetyltransferase): JZM60_00855, JZM60_09685.
  Alternative to steps 1-3: Pyruvate => Acetyl-CoA. Pyruvate + CoA + NAD+ <=> Acetyl-CoA + CO2 + NADH + H+ (R00209, EC 1.2.1.104). Catalysed by pyruvate dehydrogenase E1 component subunit alpha: pdhA; pyruvate dehydrogenase E1 component subunit beta: JZM60_00850, JZM60_09680; dihydrolipoyl dehydrogenase: lpdA (JZM60_09655), lpdA (JZM60_10445); pyruvate dehydrogenase E2 component (dihydrolipoyllysine-residue acetyltransferase): JZM60_00855, JZM60_09685. Alternatively: 2 Reduced ferredoxin + Acetyl-CoA + CO2 + 2 H+ <=> 2 Oxidized ferredoxin + Pyruvate + CoA (R01196, EC 1.2.7.1, 1.2.7.11). Catalysed by 2-oxoglutarate/2-oxoacid ferredoxin oxidoreductase subunit alpha: JZM60_11825, JZM60_12075; 2-oxoglutarate/2-oxoacid ferredoxin oxidoreductase subunit beta: JZM60_11830, JZM60_12080; pyruvate-ferredoxin/flavodoxin oxidoreductase: nifJ (JZM60_06255). Alternatively: Pyruvate + CoA + Oxidized flavodoxin <=> Acetyl-CoA + CO2 + Reduced flavodoxin (R10866, EC 1.2.8.1). Catalysed by pyruvate-ferredoxin/flavodoxin oxidoreductase: nifJ.
Step 4: Enzyme N6-(dihydrolipoyl)lysine <=> Enzyme N6-(lipoyl)lysine. Enzyme N6-(dihydrolipoyl)lysine + NAD+ <=> Enzyme N6-(lipoyl)lysine + NADH + H+ (R07618, EC 1.8.1.4). Catalysed by dihydrolipoyl dehydrogenase: lpdA.

Reaction sequence 2
Step 1: Acetyl-CoA <=> Acetyl phosphate. Acetyl-CoA + Orthophosphate <=> CoA + Acetyl phosphate (R00230, EC 2.3.1.8). Catalysed by phosphate acetyltransferase: pta (JZM60_00225).
Step 2: Acetyl phosphate <=> Acetate. ATP + Acetate <=> ADP + Acetyl phosphate (R00315, EC 2.7.2.1). Catalysed by acetate kinase: JZM60_00230, JZM60_04970.

Reaction sequence 3
Step 1: (S)-Malate <=> Pyruvate + CO2. (S)-Malate + NADP+ <=> Pyruvate + CO2 + NADPH + H+ (R00216, EC 1.1.1.40). Catalysed by malate dehydrogenase (oxaloacetate-decarboxylating)(NADP+): JZM60_13340.
Step 2: Pyruvate <=> Phosphoenolpyruvate. ATP + Pyruvate + Orthophosphate <=> AMP + Phosphoenolpyruvate + Diphosphate (R00206, EC 2.7.9.1). Catalysed by pyruvate, orthophosphate dikinase: JZM60_02675.

Further reactions
  Oxaloacetate <=> (S)-Malate. (S)-Malate + NAD+ <=> Oxaloacetate + NADH + H+ (R00342, EC 1.1.1.37). Catalysed by malate dehydrogenase: mdh (JZM60_12065).
  Pyruvate <=> Phosphoenolpyruvate. ATP + Pyruvate + H2O <=> AMP + Phosphoenolpyruvate + Orthophosphate (R00199, EC 2.7.9.2). Catalysed by pyruvate, water dikinase: ppsA (JZM60_01755).
  Phosphoenolpyruvate => Pyruvate. ATP + Pyruvate <=> ADP + Phosphoenolpyruvate (R00200, EC 2.7.1.40). Catalysed by pyruvate kinase: pyk (JZM60_04825).
  Acetyl phosphate => Acetate. Acetyl phosphate + H2O <=> Acetate + Orthophosphate (R00317, EC 3.6.1.7). Catalysed by acylphosphatase: JZM60_09840.
  Acetyl-CoA => (R)-2-Hydroxybutane-1,2,4-tricarboxylate. Acetyl-CoA + H2O + 2-Oxoglutarate <=> (R)-2-Hydroxybutane-1,2,4-tricarboxylate + CoA (R00271, EC 2.3.3.14). Catalysed by homocitrate synthase NifV: nifV (JZM60_09095).
  Pyruvate => Oxaloacetate. ATP + Pyruvate + HCO3- <=> ADP + Orthophosphate + Oxaloacetate (R00344, EC 6.4.1.1). Catalysed by pyruvate carboxylase: JZM60_10180.
  Acetyl-CoA => Malonyl-CoA. ATP + Acetyl-CoA + HCO3- <=> ADP + Orthophosphate + Malonyl-CoA (R00742, EC 6.4.1.2). Catalysed by acetyl-CoA carboxylase, biotin carboxylase subunit: accC (JZM60_10930); acetyl-CoA carboxylase carboxyl transferase subunit alpha: JZM60_11385; acetyl-CoA carboxylase carboxyl transferase subunit beta: JZM60_10340; acetyl-CoA carboxylase biotin carboxyl carrier protein: accB (JZM60_10925).
  Acetyl-CoA => alpha-Isopropylmalate. alpha-Isopropylmalate + CoA <=> Acetyl-CoA + 3-Methyl-2-oxobutanoic acid + H2O (R01213, EC 2.3.3.13). Catalysed by 2-isopropylmalate synthase: JZM60_11615, JZM60_14260.
  Oxaloacetate <=> Phosphoenolpyruvate. ATP + Oxaloacetate <=> ADP + Phosphoenolpyruvate + CO2 (R00341, EC 4.1.1.49). Catalysed by phosphoenolpyruvate carboxykinase (ATP): pckA (JZM60_03745).
  Phosphoenolpyruvate => Pyruvate. Nucleoside triphosphate + Pyruvate <=> NDP + Phosphoenolpyruvate (R02320, EC 2.7.1.40). Catalysed by pyruvate kinase: pyk.
  Oxaloacetate <=> Phosphoenolpyruvate. GTP + Oxaloacetate <=> GDP + Phosphoenolpyruvate + CO2 (R00431, EC 4.1.1.32). Catalysed by phosphoenolpyruvate carboxykinase (GTP): JZM60_01455.
  Oxaloacetate <=> Phosphoenolpyruvate. ITP + Oxaloacetate <=> IDP + Phosphoenolpyruvate + CO2 (R00726, EC 4.1.1.32). Catalysed by phosphoenolpyruvate carboxykinase (GTP): JZM60_01455.
  (S)-Malate <=> Fumarate. (S)-Malate <=> Fumarate + H2O (R01082, EC 4.2.1.2). Catalysed by fumarate hydratase, class I: JZM60_01105.
  (S)-Lactate <=> (R)-Lactate (R01450, EC 5.1.2.1). Catalysed by lactate racemase: larA (JZM60_04230).
  Ethanol <=> Acetaldehyde. Ethanol + NADP+ <=> Acetaldehyde + NADPH + H+ (R00746, EC 1.1.1.2). Catalysed by alcohol dehydrogenase (NADP+): JZM60_15495.
  Ethanol <=> Acetaldehyde. Ethanol + NAD+ <=> Acetaldehyde + NADH + H+ (R00754, EC 1.1.1.1). Catalysed by alcohol dehydrogenase, propanol-preferring: JZM60_02700; alcohol dehydrogenase: JZM60_00175.
  (R)-S-Lactoylglutathione => (R)-Lactate. (R)-S-Lactoylglutathione + H2O <=> Glutathione + (R)-Lactate (R01736, EC 3.1.2.6). Catalysed by hydroxyacylglutathione hydrolase: JZM60_10125.

Compounds on the reference map, across all species
Pyruvate; Acetyl-CoA; Acetate; Oxaloacetate; Succinate; Formate; Thiamin diphosphate; Phosphoenolpyruvate; Malonyl-CoA; Acetaldehyde; Fumarate; (S)-Malate; (S)-Lactate; Acetyl phosphate; (R)-Lactate; Acetoacetyl-CoA; (S)-Lactaldehyde; Ethanol; Methylglyoxal; (R)-Lactaldehyde; (R)-2-Hydroxybutane-1,2,4-tricarboxylate; (R)-2-Ethylmalate; alpha-Isopropylmalate; Acetylenedicarboxylate; (R)-S-Lactoylglutathione; 2-Hydroxyethylenedicarboxylate; 2-(alpha-Hydroxyethyl)thiamine diphosphate; Acetyl adenylate; 2-Propylmalate; Enzyme N6-(lipoyl)lysine; Enzyme N6-(dihydrolipoyl)lysine; [Dihydrolipoyllysine-residue acetyltransferase] S-acetyldihydrolipoyllysine

The pathway described above: Pyruvate metabolism - Geobacter benzoatilyticus
KEGG pathway gbz00620
Class: Metabolism > Carbohydrate metabolism

Modules complete in this genome
  Phosphate acetyltransferase-acetate kinase pathway, acetyl-CoA => acetate (M00579)
  Pyruvate oxidation, pyruvate => acetyl-CoA (M00307)
  CAM (Crassulacean acid metabolism), light (M00169)

Related pathways
  Glycolysis / Gluconeogenesis; Citrate cycle (TCA cycle); Fatty acid biosynthesis; Alanine, aspartate and glutamate metabolism; Glycine, serine and threonine metabolism; Valine, leucine and isoleucine biosynthesis; Lysine biosynthesis; Glyoxylate and dicarboxylate metabolism; Propanoate metabolism; Butanoate metabolism; Nicotinate and nicotinamide metabolism
